Succinyl-CoA degradation in Armillaria gallica

Class: Ketone metabolism. Proteins placed by automatic annotation (unreviewed entries).

Sub-pathway: acetoacetyl-CoA from succinyl-CoA
Step 1 of 1: 3-oxoacid CoA-transferase (EC 2.8.3.5). Genes: ARMGADRAFT_1066008 (A0A2H3DEJ3)
  a 3-oxo acid + succinyl-CoA = a 3-oxoacyl-CoA + succinate [RHEA:24564]
